Polypeptide chain elongation in Leptospirillum ferrooxidans C2-3

Class: Protein biosynthesis. Proteins placed by automatic annotation (unreviewed entries).

Other members. Genes: efp (LFE_0957, I0IN12)
